Glycine, serine, alanine, and threonine metabolism in Helicobacter pylori 26695
Subsystem of AGORA2 Helicobacter pylori 26695, a genome-scale metabolic model of Helicobacter pylori 26695, version 2.01. It holds 10 reactions and 8 genes.
Reactions are grouped by the subsystem they have in other AGORA2 strains.

1. L-2-amino-3-oxobutanoate decarboxylation (spontaneous) (AOBUTDs), EC 1.1.1.381
   L-2-amino-3-oxobutanoic acid + proton → ammonioacetone + Carbon dioxide  (cytoplasm)
   MetaNetX MNXR68366

2. aspartate kinase, irreversible (ASPKi)
   L-aspartate + ATP → 4-Phospho-L-aspartate + ADP  (cytoplasm)
   Genes: 85962.8.1285.peg

3. aspartate-semialdehyde dehydrogenase (ASAD), EC 1.2.1.11
   L-Aspartate 4-semialdehyde + Nicotinamide adenine dinucleotide phosphate + hydrogenphosphate ⇌ 4-Phospho-L-aspartate + proton + Nicotinamide adenine dinucleotide phosphate - reduced  (cytoplasm)
   Genes: 85962.8.1246_2.peg
   MetaNetX MNXR832

4. homoserine dehydrogenase (NADH) (HSDx), EC 1.1.1.3
   L-homoserine + Nicotinamide adenine dinucleotide ⇌ L-Aspartate 4-semialdehyde + proton + Nicotinamide adenine dinucleotide - reduced  (cytoplasm)
   Genes: 85962.8.855.peg
   MetaNetX MNXR3044

5. homoserine dehydrogenase (NADPH) (HSDy), EC 1.1.1.3
   L-homoserine + Nicotinamide adenine dinucleotide phosphate ⇌ L-Aspartate 4-semialdehyde + proton + Nicotinamide adenine dinucleotide phosphate - reduced  (cytoplasm)
   Genes: 85962.8.855.peg
   MetaNetX MNXR3045

6. homoserine kinase (HSK), EC 2.7.1.39
   ATP + L-homoserine → ADP + proton + O-phosphonato-L-homoserine(2-)  (cytoplasm)
   Genes: 85962.8.1099_6.peg
   Rhea 13988; KEGG R01771; MetaNetX MNXR100737

7. Threonine Synthase (THRS), EC 4.2.3.1
   Water + O-phosphonato-L-homoserine(2-) → hydrogenphosphate + L-threonine  (cytoplasm)
   Genes: 85962.8.103.peg
   KEGG R01466; MetaNetX MNXR104846

8. Phosphoserine Transaminase (PSERT), EC 2.6.1.52
   3-phosphonatooxypyruvate(3-) + L-glutamate → 2-Oxoglutarate + O-Phospho-L-serine  (cytoplasm)
   Genes: 85962.8.768_2.peg
   Rhea 14332; KEGG R04173; MetaNetX MNXR103225

9. Phosphoserine Phosphatase (L-Serine) (PSP_L), EC 3.1.3.3
   Water + O-Phospho-L-serine → hydrogenphosphate + L-serine  (cytoplasm)
   Genes: 85962.8.683_4.peg
   Rhea 21211; KEGG R00582; MetaNetX MNXR103260

10. Glycine Hydroxymethyltransferase, Reversible (GHMT2r), EC 2.1.2.1
   L-serine + 5,6,7,8-Tetrahydrofolate ⇌ Glycine + Water + 5,10-Methylenetetrahydrofolate  (cytoplasm)
   Genes: 85962.8.194.peg
   Rhea 15484; KEGG R00945; MetaNetX MNXR100142

Genes: 85962.8.1246_2.peg, 85962.8.1285.peg, 85962.8.194.peg, 85962.8.855.peg, 85962.8.1099_6.peg, 85962.8.768_2.peg, 85962.8.683_4.peg, 85962.8.103.peg